Organism: Brucella pseudogrignonensis. Proteins placed by automatic annotation (unreviewed entries).

Member: thymidylate synthase (EC 2.1.1.45). Genes: thyA (CEV34_0427, A0A1A9FK84)
  dUMP + (6R)-5,10-methylene-5,6,7,8-tetrahydrofolate = 7,8-dihydrofolate + dTMP [RHEA:12104]

Pathway: dTTP biosynthesis (pyrimidine metabolism) in Brucella pseudogrignonensis.
